Pathway: Cell cycle - Caulobacter - Glycocaulis abyssi
KEGG pathway gaby04112
Organism: Glycocaulis abyssi (Prokaryotes > Bacteria > Alphaproteobacteria > Glycocaulis)
Derived from the reference map by orthology, which does not show that the pathway is active here.
Only part of this genome's gene assignments is listed here.
Class: Cellular Processes > Cell growth and death

Interactions and regulation (reference wiring, genes placed by orthology)
  chpT inhibits cpdR by phosphorylation.
  clpX inhibits AB6B38_01845 [pdeA].
  clpX inhibits cpdR.

Genes
  lon (AB6B38_03135): ATP-dependent Lon protease [K01338; EC 3.4.21.53]
  dnaA (AB6B38_00005): chromosomal replication initiator protein [K02313]
  murG (AB6B38_00275): UDP-N-acetylglucosamine--N-acetylmuramyl-(pentapeptide) pyrophosphoryl-undecaprenol N-acetylglucosamine transferase [K02563; EC 2.4.1.227]
  ftsZ (AB6B38_00305): cell division protein FtsZ [K03531]
  clpX (AB6B38_03130): ATP-dependent Clp protease ATP-binding subunit ClpX [K03544]
  ftsA (AB6B38_00300): cell division protein FtsA [K03590]
  AB6B38_06800: ATP-binding protein [K07716; EC 2.7.13.3]
  AB6B38_01845: c-di-GMP-specific phosphodiesterase [K13245; EC 3.1.4.52]
  hfaA (AB6B38_07675): holdfast attachment protein HfaA [K13585]
  hfaB (AB6B38_07680): holdfast attachment protein HfaB [K13586]
  chpT (AB6B38_08700): histidine phosphotransferase ChpT [K13588]
  cpdR (AB6B38_12920): two-component system, cell cycle response regulator CpdR [K13589]
